MapMan bin: Protein modification > methylation
Species: Oropetium thomaeum
Database: MapMan bin assignment (PLAZA 5.0)
Identifier: 18.10
Parent bin: Protein modification
Child terms with annotated genes: Protein modification > methylation > glutamate O-carboxy-methyltransferase (1); Protein modification > methylation > type-I arginine N-methyltransferase (PRMT10) (1); Protein modification > methylation > type-II arginine N-methyltransferase (PRMT7) (1); Protein modification > methylation > protein-S-isoprenylcysteine O-carboxy-methyltransferase (1)

Protein modification > methylation > glutamate O-carboxy-methyltransferase (1):
Ot_Chr9_g23384

Protein modification > methylation > type-I arginine N-methyltransferase (PRMT10) (1):
Ot_Chr10_g24949

Protein modification > methylation > type-II arginine N-methyltransferase (PRMT7) (1):
Ot_Chr10_g16866

Protein modification > methylation > protein-S-isoprenylcysteine O-carboxy-methyltransferase (1):
Ot_Chr6_g01607
